Tetrahydrofolate biosynthesis in Micromonas pusilla CCMP1545

Class: Cofactor biosynthesis. Proteins placed by automatic annotation (unreviewed entries).

Sub-pathway: 2-amino-4-hydroxy-6-hydroxymethyl-7,8-dihydropteridine diphosphate from 7,8-dihydroneopterin triphosphate
Step 3 of 4: dihydroneopterin aldolase (EC 4.1.2.25). Genes: MICPUCDRAFT_9009 (C1MNT6)
  7,8-dihydroneopterin = 6-hydroxymethyl-7,8-dihydropterin + glycolaldehyde [RHEA:10540]

Sub-pathway: 4-aminobenzoate from chorismate
Step 1 of 2: aminodeoxychorismate synthase (EC 2.6.1.85). Genes: MICPUCDRAFT_23429 (C1N8W1)
  chorismate + L-glutamine = 4-amino-4-deoxychorismate + L-glutamate [RHEA:11672]

Sub-pathway: 7,8-dihydrofolate from 2-amino-4-hydroxy-6-hydroxymethyl-7,8-dihydropteridine diphosphate and 4-aminobenzoate
Step 1 of 2: dihydropteroate synthase (EC 2.5.1.15); 2-amino-4-hydroxy-6-hydroxymethyldihydropteridine diphosphokinase (EC 2.7.6.3). Genes: MICPUCDRAFT_51589 (C1N2M5)
  (7,8-dihydropterin-6-yl)methyl diphosphate + 4-aminobenzoate = 7,8-dihydropteroate + diphosphate [RHEA:19949]
  6-hydroxymethyl-7,8-dihydropterin + ATP = (7,8-dihydropterin-6-yl)methyl diphosphate + AMP + H(+) [RHEA:11412]

Sub-pathway: 5,6,7,8-tetrahydrofolate from 7,8-dihydrofolate
Step 1 of 1: dihydrofolate reductase (EC 1.5.1.3); thymidylate synthase (EC 2.1.1.45). Genes: DHFR-TS (MICPUCDRAFT_56456, C1MMA6)
  (6S)-5,6,7,8-tetrahydrofolate + NADP(+) = 7,8-dihydrofolate + NADPH + H(+) [RHEA:15009]
  dUMP + (6R)-5,10-methylene-5,6,7,8-tetrahydrofolate = 7,8-dihydrofolate + dTMP [RHEA:12104]
